FAD biosynthesis in Putridiphycobacter roseus

Class: Cofactor biosynthesis. Proteins placed by automatic annotation (unreviewed entries).

Sub-pathway: FAD from FMN
Step 1 of 1: FAD synthase (EC 2.7.7.2); riboflavin kinase (EC 2.7.1.26). Genes: DNU06_01405 (A0A2W1N2J0)
  FMN + ATP + H(+) = FAD + diphosphate [RHEA:17237]
  riboflavin + ATP = FMN + ADP + H(+) [RHEA:14357]
